# DNA damage response > homologous recombination repair (HR) > Smc5-Smc6 complex > NSE2-SMC5-SMC6 subcomplex > component SMC5

Organism: Populus trichocarpa
Source: MapMan bin assignment (PLAZA 5.0)

Genes assigned to this bin (1):
- LOC7480063 (structural maintenance of chromosomes protein 5)

Identifier: 14.3.6.1.1
Parent bin: DNA damage response > homologous recombination repair (HR) > Smc5-Smc6 complex > NSE2-SMC5-SMC6 subcomplex
